L-proline biosynthesis in Marinomonas polaris DSM 16579

Class: Amino-acid biosynthesis. Proteins placed by automatic annotation (unreviewed entries).

Sub-pathway: L-glutamate 5-semialdehyde from L-glutamate
Step 1 of 2: glutamate 5-kinase (EC 2.7.2.11). Genes: proB (SAMN02745753_04181, A0A1M5L4N9)
  L-glutamate + ATP = L-glutamyl 5-phosphate + ADP [RHEA:14877]
Step 2 of 2: glutamate-5-semialdehyde dehydrogenase (EC 1.2.1.41). Genes: proA (SAMN02745753_02393, A0A1M5DHD1)
  L-glutamate 5-semialdehyde + phosphate + NADP(+) = L-glutamyl 5-phosphate + NADPH + H(+) [RHEA:19541]

Sub-pathway: L-proline from L-glutamate 5-semialdehyde
Step 1 of 1: pyrroline-5-carboxylate reductase (EC 1.5.1.2). Genes: proC (SAMN02745753_01209, A0A1M4YFP1)
  L-proline + NADP(+) = (S)-1-pyrroline-5-carboxylate + NADPH + 2 H(+) [RHEA:14109]
  L-proline + NAD(+) = (S)-1-pyrroline-5-carboxylate + NADH + 2 H(+) [RHEA:14105]
